A KEGG organism pathway
Organism: Eriocheir sinensis (Chinese mitten crab) (Eukaryotes > Animals > other Arthropods > Crustaceans)
Derived from the reference map by orthology, which does not show that the pathway is active here.

[Genes]
- Ogg1 (126994209): N-glycosylase/DNA lyase-like [K03660; EC 3.2.2.-, 4.2.99.18]
- 126994912: endonuclease 8-like 1 [K10567; EC 3.2.2.-, 4.2.99.18]
- 127007952: endonuclease 8-like 3 isoform X1 [K10569; EC 3.2.2.-, 4.2.99.18]
- Smug (126985898): single-strand selective monofunctional uracil DNA glycosylase-like [K10800; EC 3.2.2.-]
- 127006552: adenine DNA glycosylase-like isoform X1 [K03575; EC 3.2.2.31]
- 127010215: DNA-3-methyladenine glycosylase-like [K03652; EC 3.2.2.21]
- 127004469: uncharacterized protein LOC127004469 [K20813; EC 3.2.2.29]
- 127007113: DNA-(apurinic or apyrimidinic site) endonuclease-like [K10771; EC 3.1.11.2]
- PNKP (126983040): uncharacterized protein F21D5.5-like isoform X1 [K08073; EC 3.1.3.32, 2.7.1.78]
- gkt (126992666): probable tyrosyl-DNA phosphodiesterase [K10862; EC 3.1.4.-]
- 126995526: DNA polymerase beta-like [K02330; EC 2.7.7.7, 4.2.99.-]
- 127007323: DNA polymerase lambda-like isoform X1 [K03512; EC 2.7.7.7, 4.2.99.-]
- 127007064: high mobility group protein DSP1-like [K10802]
- Dsp1 (127007266): high mobility group protein DSP1-like [K10802]
- Parp1 (126995746): poly [ADP-ribose] polymerase-like [K24070; EC 2.4.2.30]
- 126981510: poly [ADP-ribose] polymerase 2-like isoform X1 [K28005; EC 2.4.2.30]
- 127007317: protein mono-ADP-ribosyltransferase PARP3-like [K10798; EC 2.4.2.-]
- 127004562: ADP-ribosylhydrolase ARH3-like [K11687; EC 3.2.1.143]
- 127004565: ADP-ribosylhydrolase ARH3-like [K11687; EC 3.2.1.143]
- Aptx (126994306): aprataxin-like [K10863; EC 3.6.1.70, 3.6.1.71, 3.6.1.72]
- 127005189: DNA repair protein XRCC1-like [K10803]
- tam (127009299): DNA polymerase subunit gamma-1-like isoform X1 [K02332; EC 2.7.7.7]
- DNAlig3 (127009957): DNA ligase 3-like [K10776; EC 6.5.1.1]
- PolD1 (127008325): DNA polymerase delta catalytic subunit-like isoform X1 [K02327; EC 2.7.7.7]
- PolD2 (126994853): DNA polymerase delta subunit 2-like [K02328]
- DNApol-epsilon255 (126983939): DNA polymerase epsilon catalytic subunit A-like [K02324; EC 2.7.7.7]
- DNApol-epsilon58 (126984352): DNA polymerase epsilon subunit 2-like [K02325; EC 2.7.7.7]
- PolE4 (126998282): DNA polymerase epsilon subunit 4-like [K03506; EC 2.7.7.7]
- PCNA (127001216): proliferating cell nuclear antigen-like [K04802]
- Gnf1 (127007480): replication factor C subunit 1-like [K10754]
- 126997375: replication factor C subunit 2-like [K10755]
- 126997391: replication factor C subunit 2-like [K10755]
- 127006203: replication factor C subunit 4-like [K10755]
- RfC38 (126998509): replication factor C subunit 3-like [K10756]
- RfC3 (127001489): replication factor C subunit 5-like [K10756]
- Fen1 (126981877): flap endonuclease 1-like [K04799; EC 3.1.-.-]
- 126992367: flap endonuclease 1-like isoform X1 [K04799; EC 3.1.-.-]
- DNAlig1 (127005425): DNA ligase 1-like isoform X1 [K10747; EC 6.5.1.1, 6.5.1.6, 6.5.1.7]

The pathway described above: Base excision repair - Eriocheir sinensis (Chinese mitten crab)
KEGG pathway esn03410
Class: Genetic Information Processing > Replication and repair
